IMP biosynthesis via salvage pathway in Hydrogenibacillus schlegelii

Class: Purine metabolism. Proteins placed by automatic annotation (unreviewed entries).

Sub-pathway: IMP from hypoxanthine
Step 1 of 1: hypoxanthine phosphoribosyltransferase (EC 2.4.2.8). Genes: SA87_06400 (A0A132NAK1)
  IMP + diphosphate = hypoxanthine + 5-phospho-alpha-D-ribose 1-diphosphate [RHEA:17973]
  GMP + diphosphate = guanine + 5-phospho-alpha-D-ribose 1-diphosphate [RHEA:25424]
